# RNA degradation - Kocuria varians
KEGG pathway kvr03018
Organism: Kocuria varians (Prokaryotes > Bacteria > Actinomycetota > Kocuria)
Genes are placed on KEGG's reference pathway by orthology. The organism may not use every step.
Class: Genetic Information Processing > Folding, sorting and degradation

Genes:
  rng (CIB50_0002034): Ribonuclease G [K08300; EC 3.1.26.12]
  eno (CIB50_0001317): Enolase [K01689; EC 4.2.1.11]
  pnp (CIB50_0001503): Polyribonucleotide nucleotidyltransferase [K00962; EC 2.7.7.8]
  deaD (CIB50_0000131): ATP-dependent RNA helicase DeaD [K05592; EC 5.6.2.7]
  recQ_1 (CIB50_0000719): ATP-dependent DNA helicase RecQ [K03654; EC 5.6.2.4]
  recQ_2 (CIB50_0001186): ATP-dependent DNA helicase RecQ [K03654; EC 5.6.2.4]
  rho (CIB50_0002209): Transcription termination factor Rho [K03628]
  rnj (CIB50_0001508): Ribonuclease J [K12574; EC 3.1.-.-]
  dnaK (CIB50_0000303): Chaperone protein DnaK [K04043]
  groL1_2 (CIB50_0001257): 60 kDa chaperonin 1 [K04077; EC 5.6.1.7]
  groL1_1 (CIB50_0000010): 60 kDa chaperonin 1 [K04077; EC 5.6.1.7]
  tmk_1 (CIB50_0000037): Thymidylate kinase [K22468; EC 2.7.4.34]
  CIB50_0000111: hypothetical protein [K22468; EC 2.7.4.34]
  cca (CIB50_0000706): CCA-adding enzyme [K00970; EC 2.7.7.19]
